EMBL GEMs Marinobacter salinus Hb8: Glycerophospholipid metabolism
Organism: Marinobacter salinus Hb8
159 reactions and 25 genes.
The model file names no subsystems; reactions are grouped by the subsystem or pathway that their identifiers have in BiGG, VMH, KEGG or MetaCyc, so a group may be only a fragment of its pathway.

1. Acyl-(acyl carrier protein):phosphate acyltransferase (C12:0)
   Dodecanoyl-ACP (n-C12:0ACP) + H+ + Phosphate => Acyl carrier protein + Dodecanoly-phosphate (n-C12:0)  (cytosol)
   Genes: WP_012136033.1 and WP_083329132.1

2. Acyl-phosphate:glycerol-3-phosphate acyltransferase (C12:0)
   Dodecanoly-phosphate (n-C12:0) + Glycerol 3-phosphate => 1-dodecanoyl-sn-glycerol 3-phosphate + H+ + Phosphate  (cytosol)
   Genes: WP_070973676.1

3. 1-tetradecanoyl-sn-glycerol 3-phosphate O-acyltransferase (n-C12:0), EC 2.3.1.51
   1-dodecanoyl-sn-glycerol 3-phosphate + Dodecanoyl-ACP (n-C12:0ACP) => Acyl carrier protein + 1,2-didodecanoyl-sn-glycerol 3-phosphate  (cytosol)
   Genes: WP_070972603.1 or WP_070972723.1

4. CDP-diacylglycerol synthetase (n-C12:0), EC 2.7.7.41
   CTP + H+ + 1,2-didodecanoyl-sn-glycerol 3-phosphate => CDP-1,2-didodecanoylglycerol + Diphosphate  (cytosol)
   Genes: WP_070968545.1

5. Phosphatidylglycerol synthase (n-C12:0), EC 2.7.8.5
   CDP-1,2-didodecanoylglycerol + Glycerol 3-phosphate => CMP + H+ + Phosphatidylglycerophosphate (didodecanoyl, n-C12:0)  (cytosol)
   Genes: WP_070973585.1 or WP_083329297.1

6. Phosphatidylglycerol phosphate phosphatase (n-C14:0), EC 3.1.3.27
   H2O + Phosphatidylglycerophosphate (didodecanoyl, n-C12:0) => Phosphatidylglycerol (didodecanoyl, n-C12:0) + Phosphate  (cytosol)
   Genes: WP_070970238.1

7. Phosphatidylserine syntase (n-C12:0), EC 2.7.8.8
   CDP-1,2-didodecanoylglycerol + L-Serine => CMP + H+ + Phosphatidylserine (didodecanoyl, n-C12:0)  (cytosol)
   Genes: WP_070970150.1

8. Phosphatidylserine decarboxylase (n-C12:0), EC 4.1.1.65
   H+ + Phosphatidylserine (didodecanoyl, n-C12:0) => CO2 + Phosphatidylethanolamine (didodecanoyl, n-C12:0)  (cytosol)
   Genes: WP_070965263.1

9. Acylphosphatase (C12:0)
   Dodecanoly-phosphate (n-C12:0) + H2O => Dodecanoate (n-C12:0) + 2 H+ + Phosphate  (cytosol)
   Genes: WP_070967559.1

10. 2-acyl-glycerophospho-ethanolamine acyltransferase (n-C12:0)
   2-Acyl-sn-glycero-3-phosphoethanolamine (n-C12:0) + ATP + Dodecanoate (n-C12:0) => AMP + Phosphatidylethanolamine (didodecanoyl, n-C12:0) + Diphosphate  (cytosol)
   Genes: WP_070971376.1 or WP_070972035.1

11. 2-acyl-glycerophospho-glycerol acyltransferase (n-C12:0)
   2-Acyl-sn-glycero-3-phosphoglycerol (n-C12:0) + ATP + Dodecanoate (n-C12:0) => AMP + Phosphatidylglycerol (didodecanoyl, n-C12:0) + Diphosphate  (cytosol)
   Genes: WP_070971376.1 or WP_070972035.1

12. Acyl-(acyl carrier protein):phosphate acyltransferase (C14:0)
   H+ + Myristoyl-ACP (n-C14:0ACP) + Phosphate => Acyl carrier protein + Tetradecanoyl-phosphate (n-C14:0)  (cytosol)
   Genes: WP_012136033.1 and WP_083329132.1

13. Acyl-phosphate:glycerol-3-phosphate acyltransferase (C14:0)
   Glycerol 3-phosphate + Tetradecanoyl-phosphate (n-C14:0) => 1-tetradecanoyl-sn-glycerol 3-phosphate + H+ + Phosphate  (cytosol)
   Genes: WP_070973676.1

14. 1-tetradecanoyl-sn-glycerol 3-phosphate O-acyltransferase (n-C14:0), EC 2.3.1.51
   1-tetradecanoyl-sn-glycerol 3-phosphate + Myristoyl-ACP (n-C14:0ACP) => Acyl carrier protein + 1,2-ditetradecanoyl-sn-glycerol 3-phosphate  (cytosol)
   Genes: WP_070972723.1

15. CDP-diacylglycerol synthetase (n-C14:0), EC 2.7.7.41
   CTP + H+ + 1,2-ditetradecanoyl-sn-glycerol 3-phosphate => CDP-1,2-ditetradecanoylglycerol + Diphosphate  (cytosol)
   Genes: WP_070968545.1

16. Phosphatidylglycerol synthase (n-C14:0)
   CDP-1,2-ditetradecanoylglycerol + Glycerol 3-phosphate => CMP + H+ + Phosphatidylglycerophosphate (ditetradecanoyl, n-C14:0)  (cytosol)
   Genes: WP_083329297.1

17. Phosphatidylserine syntase (n-C14:0)
   CDP-1,2-ditetradecanoylglycerol + L-Serine => CMP + H+ + Phosphatidylserine (ditetradecanoyl, n-C14:0)  (cytosol)

18. Phosphatidylserine decarboxylase (n-C14:0)
   H+ + Phosphatidylserine (ditetradecanoyl, n-C14:0) => CO2 + Phosphatidylethanolamine (ditetradecanoyl, n-C14:0)  (cytosol)

19. Acylphosphatase (C14:0)
   H2O + Tetradecanoyl-phosphate (n-C14:0) => 2 H+ + Phosphate + Tetradecanoate (n-C14:0)  (cytosol)
   Genes: WP_070967559.1

20. 2-acyl-glycerophospho-ethanolamine acyltransferase (n-C14:0)
   2-Acyl-sn-glycero-3-phosphoethanolamine (n-C14:0) + ATP + Tetradecanoate (n-C14:0) => AMP + Phosphatidylethanolamine (ditetradecanoyl, n-C14:0) + Diphosphate  (cytosol)
   Genes: WP_070971376.1 or WP_070972035.1

21. 2-acyl-glycerophospho-glycerol acyltransferase (n-C14:0)
   2-Acyl-sn-glycero-3-phosphoglycerol (n-C14:0) + ATP + Tetradecanoate (n-C14:0) => AMP + Phosphatidylglycerol (ditetradecanoyl, n-C14:0) + Diphosphate  (cytosol)
   Genes: WP_070971376.1 or WP_070972035.1

22. Acyl-(acyl carrier protein):phosphate acyltransferase (C14:1)
   H+ + Phosphate + Cis-tetradec-7-enoyl-[acyl-carrier protein] (n-C14:1) => Acyl carrier protein + Tetradecanoyl-phosphate (n-C14:1)  (cytosol)
   Genes: WP_012136033.1 and WP_083329132.1

23. Acyl-phosphate:glycerol-3-phosphate acyltransferase (C14:1)
   Glycerol 3-phosphate + Tetradecanoyl-phosphate (n-C14:1) => 1-tetradec-7-enoyl-sn-glycerol 3-phosphate + H+ + Phosphate  (cytosol)
   Genes: WP_070973676.1

24. 1-tetradec-7-enoyl-sn-glycerol 3-phosphate O-acyltransferase (n-C14:1), EC 2.3.1.51
   1-tetradec-7-enoyl-sn-glycerol 3-phosphate + Cis-tetradec-7-enoyl-[acyl-carrier protein] (n-C14:1) => Acyl carrier protein + 1,2-ditetradec-7-enoyl-sn-glycerol 3-phosphate  (cytosol)
   Genes: WP_070972723.1

25. CDP-diacylglycerol synthetase (n-C14:1), EC 2.7.7.41
   CTP + H+ + 1,2-ditetradec-7-enoyl-sn-glycerol 3-phosphate => CDP-1,2-ditetradec-7-enoylglycerol + Diphosphate  (cytosol)
   Genes: WP_070968545.1

26. Phosphatidylglycerol synthase (n-C14:1)
   CDP-1,2-ditetradec-7-enoylglycerol + Glycerol 3-phosphate => CMP + H+ + Phosphatidylglycerophosphate (ditetradec-7-enoyl, n-C14:1)  (cytosol)
   Genes: WP_083329297.1

27. Phosphatidylserine syntase (n-C14:1)
   CDP-1,2-ditetradec-7-enoylglycerol + L-Serine => CMP + H+ + Phosphatidylserine (ditetradec-7-enoyl, n-C14:1)  (cytosol)

28. Phosphatidylserine decarboxylase (n-C14:1)
   H+ + Phosphatidylserine (ditetradec-7-enoyl, n-C14:1) => CO2 + Phosphatidylethanolamine (ditetradec-7-enoyl, n-C14:1)  (cytosol)

29. Acylphosphatase (C14:1)
   H2O + Tetradecanoyl-phosphate (n-C14:1) => 2 H+ + Phosphate + Tetradecenoate (n-C14:1)  (cytosol)
   Genes: WP_070967559.1

30. 2-acyl-glycerophospho-ethanolamine acyltransferase (n-C14:1)
   2-Acyl-sn-glycero-3-phosphoethanolamine (n-C14:1) + ATP + Tetradecenoate (n-C14:1) => AMP + Phosphatidylethanolamine (ditetradec-7-enoyl, n-C14:1) + Diphosphate  (cytosol)
   Genes: WP_070971376.1 or WP_070972035.1

31. 2-acyl-glycerophospho-glycerol acyltransferase (n-C14:1)
   2-Acyl-sn-glycero-3-phosphoglycerol (n-C14:1) + ATP + Tetradecenoate (n-C14:1) => AMP + Phosphatidylglycerol (ditetradec-7-enoyl, n-C14:1) + Diphosphate  (cytosol)
   Genes: WP_070971376.1 or WP_070972035.1

32. Acyl-(acyl carrier protein):phosphate acyltransferase (C16:0)
   H+ + Palmitoyl-ACP (n-C16:0ACP) + Phosphate => Acyl carrier protein + Hexadecanoyl-phosphate (n-C16:0)  (cytosol)
   Genes: WP_012136033.1 and WP_083329132.1

33. Acyl-phosphate:glycerol-3-phosphate acyltransferase (C16:0)
   Glycerol 3-phosphate + Hexadecanoyl-phosphate (n-C16:0) => 1-hexadecanoyl-sn-glycerol 3-phosphate + H+ + Phosphate  (cytosol)
   Genes: WP_070973676.1

34. 1-hexadecanoyl-sn-glycerol 3-phosphate O-acyltransferase (n-C16:0), EC 2.3.1.51
   1-hexadecanoyl-sn-glycerol 3-phosphate + Palmitoyl-ACP (n-C16:0ACP) => Acyl carrier protein + 1,2-dihexadecanoyl-sn-glycerol 3-phosphate  (cytosol)
   Genes: WP_070969501.1 or WP_070972603.1 or WP_070972723.1

35. CDP-diacylglycerol synthetase (n-C16:0), EC 2.7.7.41
   CTP + H+ + 1,2-dihexadecanoyl-sn-glycerol 3-phosphate => CDP-1,2-dihexadecanoylglycerol + Diphosphate  (cytosol)
   Genes: WP_070968545.1

36. Phosphatidylglycerol synthase (n-C16:0), EC 2.7.8.5
   CDP-1,2-dihexadecanoylglycerol + Glycerol 3-phosphate => CMP + H+ + Phosphatidylglycerophosphate (dihexadecanoyl, n-C16:0)  (cytosol)
   Genes: WP_070973585.1 or WP_083329297.1

37. Phosphatidylglycerol phosphate phosphatase (n-C16:0), EC 3.1.3.27
   H2O + Phosphatidylglycerophosphate (dihexadecanoyl, n-C16:0) => Phosphatidylglycerol (dihexadecanoyl, n-C16:0) + Phosphate  (cytosol)
   Genes: WP_070970238.1

38. Phosphatidylserine syntase (n-C16:0), EC 2.7.8.8
   CDP-1,2-dihexadecanoylglycerol + L-Serine => CMP + H+ + Phosphatidylserine (dihexadecanoyl, n-C16:0)  (cytosol)
   Genes: WP_070970150.1

39. Phosphatidylserine decarboxylase (n-C16:0), EC 4.1.1.65
   H+ + Phosphatidylserine (dihexadecanoyl, n-C16:0) => CO2 + Phosphatidylethanolamine (dihexadecanoyl, n-C16:0)  (cytosol)
   Genes: WP_070965263.1

40. Acylphosphatase (C16:0)
   H2O + Hexadecanoyl-phosphate (n-C16:0) => 2 H+ + Hexadecanoate (n-C16:0) + Phosphate  (cytosol)
   Genes: WP_070967559.1

41. 2-acyl-glycerophospho-ethanolamine acyltransferase (n-C16:0), EC 2.3.1.40
   2-Acyl-sn-glycero-3-phosphoethanolamine (n-C16:0) + ATP + Hexadecanoate (n-C16:0) => AMP + Phosphatidylethanolamine (dihexadecanoyl, n-C16:0) + Diphosphate  (cytosol)
   Genes: WP_070971376.1 or WP_070972035.1

42. 2-acyl-glycerophospho-glycerol acyltransferase (n-C16:0)
   2-Acyl-sn-glycero-3-phosphoglycerol (n-C16:0) + ATP + Hexadecanoate (n-C16:0) => AMP + Phosphatidylglycerol (dihexadecanoyl, n-C16:0) + Diphosphate  (cytosol)
   Genes: WP_070971376.1 or WP_070972035.1

43. Acyl-(acyl carrier protein):phosphate acyltransferase (C16:1)
   H+ + Cis-hexadec-9-enoyl-[acyl-carrier protein] (n-C16:1) + Phosphate => Acyl carrier protein + Hexadecanoyl-phosphate (n-C16:1)  (cytosol)
   Genes: WP_012136033.1 and WP_083329132.1

44. Acyl-phosphate:glycerol-3-phosphate acyltransferase (C16:1)
   Glycerol 3-phosphate + Hexadecanoyl-phosphate (n-C16:1) => 1-hexadec-9-enoyl-sn-glycerol 3-phosphate + H+ + Phosphate  (cytosol)
   Genes: WP_070973676.1

45. 1-hexadec-7-enoyl-sn-glycerol 3-phosphate O-acyltransferase (n-C16:1), EC 2.3.1.51
   1-hexadec-9-enoyl-sn-glycerol 3-phosphate + Cis-hexadec-9-enoyl-[acyl-carrier protein] (n-C16:1) => Acyl carrier protein + 1,2-dihexadec-9-enoyl-sn-glycerol 3-phosphate  (cytosol)
   Genes: WP_070972603.1 or WP_070972723.1

46. CDP-diacylglycerol synthetase (n-C16:1), EC 2.7.7.41
   CTP + H+ + 1,2-dihexadec-9-enoyl-sn-glycerol 3-phosphate => CDP-1,2-dihexadec-9-enoylglycerol + Diphosphate  (cytosol)
   Genes: WP_070968545.1

47. Phosphatidylglycerol synthase (n-C16:1), EC 2.7.8.5
   CDP-1,2-dihexadec-9-enoylglycerol + Glycerol 3-phosphate => CMP + H+ + Phosphatidylglycerophosphate (dihexadec-9-enoyl, n-C16:1)  (cytosol)
   Genes: WP_070973585.1 or WP_083329297.1

48. Phosphatidylglycerol phosphate phosphatase (n-C16:1), EC 3.1.3.27
   H2O + Phosphatidylglycerophosphate (dihexadec-9-enoyl, n-C16:1) => Phosphatidylglycerol (dihexadec-9-enoyl, n-C16:1) + Phosphate  (cytosol)
   Genes: WP_070970238.1

49. Phosphatidylserine syntase (n-C16:1), EC 2.7.8.8
   CDP-1,2-dihexadec-9-enoylglycerol + L-Serine => CMP + H+ + Phosphatidylserine (dihexadec-9-enoyl, n-C16:1)  (cytosol)
   Genes: WP_070970150.1

50. Phosphatidylserine decarboxylase (n-C16:1), EC 4.1.1.65
   H+ + Phosphatidylserine (dihexadec-9-enoyl, n-C16:1) => CO2 + Phosphatidylethanolamine (dihexadec-9enoyl, n-C16:1)  (cytosol)
   Genes: WP_070965263.1

51. Acylphosphatase (C16:1)
   H2O + Hexadecanoyl-phosphate (n-C16:1) => 2 H+ + Hexadecenoate (n-C16:1) + Phosphate  (cytosol)
   Genes: WP_070967559.1

52. 2-acyl-glycerophospho-ethanolamine acyltransferase (n-C16:1)
   2-Acyl-sn-glycero-3-phosphoethanolamine (n-C16:1) + ATP + Hexadecenoate (n-C16:1) => AMP + Phosphatidylethanolamine (dihexadec-9enoyl, n-C16:1) + Diphosphate  (cytosol)
   Genes: WP_070971376.1 or WP_070972035.1

53. 2-acyl-glycerophospho-glycerol acyltransferase (n-C16:1)
   2-Acyl-sn-glycero-3-phosphoglycerol (n-C16:1) + ATP + Hexadecenoate (n-C16:1) => AMP + Phosphatidylglycerol (dihexadec-9-enoyl, n-C16:1) + Diphosphate  (cytosol)
   Genes: WP_070971376.1 or WP_070972035.1

54. Acyl-(acyl carrier protein):phosphate acyltransferase (C18:0)
   H+ + Octadecanoyl-ACP (n-C18:0ACP) + Phosphate => Acyl carrier protein + Octadecanoyl-phosphate (n-C18:0)  (cytosol)
   Genes: WP_012136033.1 and WP_083329132.1

55. Acyl-phosphate:glycerol-3-phosphate acyltransferase (C18:0)
   Glycerol 3-phosphate + Octadecanoyl-phosphate (n-C18:0) => 1-octadecanoyl-sn-glycerol 3-phosphate + H+ + Phosphate  (cytosol)
   Genes: WP_070973676.1

56. 1-octadecanoyl-sn-glycerol 3-phosphate O-acyltransferase (n-C18:0), EC 2.3.1.51
   1-octadecanoyl-sn-glycerol 3-phosphate + Octadecanoyl-ACP (n-C18:0ACP) => Acyl carrier protein + 1,2-dioctadecanoyl-sn-glycerol 3-phosphate  (cytosol)
   Genes: WP_070972603.1 or WP_070972723.1

57. CDP-diacylglycerol synthetase (n-C18:0), EC 2.7.7.41
   CTP + H+ + 1,2-dioctadecanoyl-sn-glycerol 3-phosphate => CDP-1,2-dioctadecanoylglycerol + Diphosphate  (cytosol)
   Genes: WP_070968545.1

58. Phosphatidylglycerol synthase (n-C18:0), EC 2.7.8.5
   CDP-1,2-dioctadecanoylglycerol + Glycerol 3-phosphate => CMP + H+ + Phosphatidylglycerophosphate (dioctadecanoyl, n-C18:0)  (cytosol)
   Genes: WP_070973585.1 or WP_083329297.1

59. Phosphatidylglycerol phosphate phosphatase (n-C18:0), EC 3.1.3.27
   H2O + Phosphatidylglycerophosphate (dioctadecanoyl, n-C18:0) => Phosphatidylglycerol (dioctadecanoyl, n-C18:0) + Phosphate  (cytosol)
   Genes: WP_070970238.1

60. Phosphatidylserine syntase (n-C18:0), EC 2.7.8.8
   CDP-1,2-dioctadecanoylglycerol + L-Serine => CMP + H+ + Phosphatidylserine (dioctadecanoyl, n-C18:0)  (cytosol)
   Genes: WP_070970150.1

61. Phosphatidylserine decarboxylase (n-C18:0), EC 4.1.1.65
   H+ + Phosphatidylserine (dioctadecanoyl, n-C18:0) => CO2 + Phosphatidylethanolamine (dioctadecanoyl, n-C18:0)  (cytosol)
   Genes: WP_070965263.1

62. Acylphosphatase (C18:0)
   H2O + Octadecanoyl-phosphate (n-C18:0) => 2 H+ + Octadecanoate (n-C18:0) + Phosphate  (cytosol)
   Genes: WP_070967559.1

63. 2-acyl-glycerophospho-ethanolamine acyltransferase (n-C18:0), EC 2.3.1.40
   2-Acyl-sn-glycero-3-phosphoethanolamine (n-C18:0) + ATP + Octadecanoate (n-C18:0) => AMP + Phosphatidylethanolamine (dioctadecanoyl, n-C18:0) + Diphosphate  (cytosol)
   Genes: WP_070971376.1 or WP_070972035.1

64. 2-acyl-glycerophospho-glycerol acyltransferase (n-C18:0)
   2-Acyl-sn-glycero-3-phosphoglycerol (n-C18:0) + ATP + Octadecanoate (n-C18:0) => AMP + Phosphatidylglycerol (dioctadecanoyl, n-C18:0) + Diphosphate  (cytosol)
   Genes: WP_070971376.1 or WP_070972035.1

65. Acyl-(acyl carrier protein):phosphate acyltransferase (C18:1)
   H+ + Cis-octadec-11-enoyl-[acyl-carrier protein] (n-C18:1) + Phosphate => Acyl carrier protein + Octadecanoyl-phosphate (n-C18:1)  (cytosol)
   Genes: WP_012136033.1 and WP_083329132.1

66. Acyl-phosphate:glycerol-3-phosphate acyltransferase (C18:1)
   Glycerol 3-phosphate + Octadecanoyl-phosphate (n-C18:1) => 1-octadec-11-enoyl-sn-glycerol 3-phosphate + H+ + Phosphate  (cytosol)
   Genes: WP_070973676.1

67. 1-octadec-7-enoyl-sn-glycerol 3-phosphate O-acyltransferase (n-C18:1), EC 2.3.1.51
   1-octadec-11-enoyl-sn-glycerol 3-phosphate + Cis-octadec-11-enoyl-[acyl-carrier protein] (n-C18:1) => Acyl carrier protein + 1,2-dioctadec-11-enoyl-sn-glycerol 3-phosphate  (cytosol)
   Genes: WP_070972603.1 or WP_070972723.1

68. CDP-diacylglycerol synthetase (n-C18:1), EC 2.7.7.41
   CTP + H+ + 1,2-dioctadec-11-enoyl-sn-glycerol 3-phosphate => CDP-1,2-dioctadec-11-enoylglycerol + Diphosphate  (cytosol)
   Genes: WP_070968545.1

69. Phosphatidylglycerol synthase (n-C18:1), EC 2.7.8.5
   CDP-1,2-dioctadec-11-enoylglycerol + Glycerol 3-phosphate => CMP + H+ + Phosphatidylglycerophosphate (dioctadec-11-enoyl, n-C18:1)  (cytosol)
   Genes: WP_070973585.1 or WP_083329297.1

70. Phosphatidylglycerol phosphate phosphatase (n-C18:1), EC 3.1.3.27
   H2O + Phosphatidylglycerophosphate (dioctadec-11-enoyl, n-C18:1) => Phosphatidylglycerol (dioctadec-11-enoyl, n-C18:1) + Phosphate  (cytosol)
   Genes: WP_070970238.1

71. Phosphatidylserine syntase (n-C18:1), EC 2.7.8.8
   CDP-1,2-dioctadec-11-enoylglycerol + L-Serine => CMP + H+ + Phosphatidylserine (dioctadec-11-enoyl, n-C18:1)  (cytosol)
   Genes: WP_070970150.1

72. Phosphatidylserine decarboxylase (n-C18:1), EC 4.1.1.65
   H+ + Phosphatidylserine (dioctadec-11-enoyl, n-C18:1) => CO2 + Phosphatidylethanolamine (dioctadec-11-enoyl, n-C18:1)  (cytosol)
   Genes: WP_070965263.1

73. Acylphosphatase (C18:1)
   H2O + Octadecanoyl-phosphate (n-C18:1) => 2 H+ + Octadecenoate (n-C18:1) + Phosphate  (cytosol)
   Genes: WP_070967559.1

74. 2-acyl-glycerophospho-ethanolamine acyltransferase (n-C18:1)
   2-Acyl-sn-glycero-3-phosphoethanolamine (n-C18:1) + ATP + Octadecenoate (n-C18:1) => AMP + Phosphatidylethanolamine (dioctadec-11-enoyl, n-C18:1) + Diphosphate  (cytosol)
   Genes: WP_070971376.1 or WP_070972035.1

75. 2-acyl-glycerophospho-glycerol acyltransferase (n-C18:1)
   2-Acyl-sn-glycero-3-phosphoglycerol (n-C18:1) + ATP + Octadecenoate (n-C18:1) => AMP + Phosphatidylglycerol (dioctadec-11-enoyl, n-C18:1) + Diphosphate  (cytosol)
   Genes: WP_070971376.1 or WP_070972035.1

76. Glycerophosphodiester phosphodiesterase (Glycerophosphoglycerol), EC 3.1.4.46
   Glycerophosphoglycerol + H2O => Glycerol + Glycerol 3-phosphate + H+  (cytosol)
   Genes: WP_070965948.1

77. Glycerol-3-phosphate acyltransferase (C12:0), EC 2.3.1.15
   Dodecanoyl-ACP (n-C12:0ACP) + Glycerol 3-phosphate => 1-dodecanoyl-sn-glycerol 3-phosphate + Acyl carrier protein  (cytosol)
   Genes: WP_070969355.1

78. Glycerol-3-phosphate acyltransferase (C16:0), EC 2.3.1.15
   Glycerol 3-phosphate + Palmitoyl-ACP (n-C16:0ACP) => 1-hexadecanoyl-sn-glycerol 3-phosphate + Acyl carrier protein  (cytosol)
   Genes: WP_070969355.1

79. Glycerol-3-phosphate acyltransferase (C16:1), EC 2.3.1.15
   Glycerol 3-phosphate + Cis-hexadec-9-enoyl-[acyl-carrier protein] (n-C16:1) => 1-hexadec-9-enoyl-sn-glycerol 3-phosphate + Acyl carrier protein  (cytosol)
   Genes: WP_070969355.1

80. Glycerol-3-phosphate acyltransferase (C18:0), EC 2.3.1.15
   Glycerol 3-phosphate + Octadecanoyl-ACP (n-C18:0ACP) => 1-octadecanoyl-sn-glycerol 3-phosphate + Acyl carrier protein  (cytosol)
   Genes: WP_070969355.1

81. Glycerol-3-phosphate acyltransferase (C18:1), EC 2.3.1.15
   Glycerol 3-phosphate + Cis-octadec-11-enoyl-[acyl-carrier protein] (n-C18:1) => 1-octadec-11-enoyl-sn-glycerol 3-phosphate + Acyl carrier protein  (cytosol)
   Genes: WP_070969355.1

82. Glycerol-3-phosphate dehydrogenase (NAD), EC 1.1.1.94
   Glycerol 3-phosphate + Nicotinamide adenine dinucleotide <=> Dihydroxyacetone phosphate + H+ + Nicotinamide adenine dinucleotide - reduced  (cytosol)
   Genes: WP_070965318.1 or WP_070967396.1

83. Lysophospholipase L2 (2-acylglycerophosphoethanolamine, n-C16:0), EC 3.1.1.5
   2-Acyl-sn-glycero-3-phosphoethanolamine (n-C16:0) + H2O => Sn-Glycero-3-phosphoethanolamine + H+ + Hexadecanoate (n-C16:0)  (cytosol)
   Genes: WP_070972847.1

84. Glycerophosphodiester phosphodiesterase (Glycerophosphoethanolamine), EC 3.1.4.46
   Sn-Glycero-3-phosphoethanolamine + H2O => Ethanolamine + Glycerol 3-phosphate + H+  (cytosol)
   Genes: WP_070965948.1 or WP_070972582.1

85. Lysophospholipase L2 (2-acylglycerophosphoethanolamine, n-C18:0), EC 3.1.1.5
   2-Acyl-sn-glycero-3-phosphoethanolamine (n-C18:0) + H2O => Sn-Glycero-3-phosphoethanolamine + H+ + Octadecanoate (n-C18:0)  (cytosol)
   Genes: WP_070972847.1

86. Phosphatidylglycerol phosphate phosphatase (periplasm, n-C14:0), EC 3.1.3.27
   H2O + Phosphatidylglycerophosphate (didodecanoyl, n-C12:0) => Phosphatidylglycerol (didodecanoyl, n-C12:0) + Phosphate  (periplasm)
   Genes: WP_070970238.1

87. Cardiolipin synthase (periplasmic, n-C12:0)
   2 Phosphatidylglycerol (didodecanoyl, n-C12:0) <=> Cardiolipin (tetradodecanoyl, n-C12:0) + Glycerol  (periplasm)
   Genes: WP_070973681.1 or WP_099092564.1

88. Cardiolipin hydrolase (periplasm, n-C12:0)
   Cardiolipin (tetradodecanoyl, n-C12:0) + H2O => H+ + 1,2-didodecanoyl-sn-glycerol 3-phosphate + Phosphatidylglycerol (didodecanoyl, n-C12:0)  (periplasm)

89. Phospholipase A2 (phosphatidate, n-C12:0) (periplasm), EC 3.1.1.4
   H2O + 1,2-didodecanoyl-sn-glycerol 3-phosphate => 1-dodecanoyl-sn-glycerol 3-phosphate + Dodecanoate (n-C12:0) + H+  (periplasm)
   Genes: WP_083329316.1

90. Lysophospholipase L1 (2-acylglycerophosphotidate, n-C12:0) (periplasm), EC 3.1.1.5
   1-dodecanoyl-sn-glycerol 3-phosphate + H2O => Dodecanoate (n-C12:0) + Glycerol 3-phosphate + H+  (periplasm)
   Genes: WP_070967962.1

91. Phospholipase A1 (phosphatidylglycerol, n-C12:0) (periplasm)
   H2O + Phosphatidylglycerol (didodecanoyl, n-C12:0) => 2-Acyl-sn-glycero-3-phosphoglycerol (n-C12:0) + Dodecanoate (n-C12:0) + H+  (periplasm)
   Genes: WP_083329316.1

92. Phospholipase A2 (phosphatidylglycerol, n-C12:0) (periplasm)
   H2O + Phosphatidylglycerol (didodecanoyl, n-C12:0) => 1-Acyl-sn-glycero-3-phosphoglycerol (n-C12:0) + Dodecanoate (n-C12:0) + H+  (periplasm)
   Genes: WP_083329316.1

93. Lysophospholipase L1 (2-acylglycerophosphoglycerol, n-C12:0) (periplasm)
   1-Acyl-sn-glycero-3-phosphoglycerol (n-C12:0) + H2O => Dodecanoate (n-C12:0) + Glycerophosphoglycerol + H+  (periplasm)
   Genes: WP_070967962.1

94. Glycerophosphodiester phosphodiesterase (Glycerophosphoglycerol), EC 3.1.4.46
   Glycerophosphoglycerol + H2O => Glycerol + Glycerol 3-phosphate + H+  (periplasm)

95. Cardiolipin synthase (periplasmic, n-C16:0)
   2 Phosphatidylglycerol (dihexadecanoyl, n-C16:0) <=> Cardiolipin (tetrahexadecanoyl, n-C16:0) + Glycerol  (periplasm)
   Genes: WP_070973681.1 or WP_099092564.1

96. Cardiolipin hydrolase (periplasm, n-C16:0)
   Cardiolipin (tetrahexadecanoyl, n-C16:0) + H2O => H+ + 1,2-dihexadecanoyl-sn-glycerol 3-phosphate + Phosphatidylglycerol (dihexadecanoyl, n-C16:0)  (periplasm)

97. Phospholipase A2 (phosphatidate, n-C16:0) (periplasm), EC 3.1.1.4
   H2O + 1,2-dihexadecanoyl-sn-glycerol 3-phosphate => 1-hexadecanoyl-sn-glycerol 3-phosphate + H+ + Hexadecanoate (n-C16:0)  (periplasm)
   Genes: WP_083329316.1

98. Lysophospholipase L1 (2-acylglycerophosphotidate, n-C16:0) (periplasm), EC 3.1.1.5
   1-hexadecanoyl-sn-glycerol 3-phosphate + H2O => Glycerol 3-phosphate + H+ + Hexadecanoate (n-C16:0)  (periplasm)
   Genes: WP_070967962.1

99. Phospholipase A1 (phosphatidylglycerol, n-C16:0) (periplasm)
   H2O + Phosphatidylglycerol (dihexadecanoyl, n-C16:0) => 2-Acyl-sn-glycero-3-phosphoglycerol (n-C16:0) + H+ + Hexadecanoate (n-C16:0)  (periplasm)
   Genes: WP_083329316.1

100. Phospholipase A2 (phosphatidylglycerol, n-C16:0) (periplasm)
   H2O + Phosphatidylglycerol (dihexadecanoyl, n-C16:0) => 1-Acyl-sn-glycero-3-phosphoglycerol (n-C16:0) + H+ + Hexadecanoate (n-C16:0)  (periplasm)
   Genes: WP_083329316.1

101. Lysophospholipase L1 (2-acylglycerophosphoglycerol, n-C16:0) (periplasm)
   1-Acyl-sn-glycero-3-phosphoglycerol (n-C16:0) + H2O => Glycerophosphoglycerol + H+ + Hexadecanoate (n-C16:0)  (periplasm)
   Genes: WP_070967962.1

102. Cardiolipin synthase (periplasmic, n-C16:1)
   2 Phosphatidylglycerol (dihexadec-9-enoyl, n-C16:1) <=> Cardiolipin (tetrahexadec-9-enoyl, n-C16:1) + Glycerol  (periplasm)
   Genes: WP_070973681.1 or WP_099092564.1

103. Cardiolipin hydrolase (periplasm, n-C16:1)
   Cardiolipin (tetrahexadec-9-enoyl, n-C16:1) + H2O => H+ + 1,2-dihexadec-9-enoyl-sn-glycerol 3-phosphate + Phosphatidylglycerol (dihexadec-9-enoyl, n-C16:1)  (periplasm)

104. Phospholipase A2 (phosphatidate, n-C16:1) (periplasm)
   H2O + 1,2-dihexadec-9-enoyl-sn-glycerol 3-phosphate => 1-hexadec-9-enoyl-sn-glycerol 3-phosphate + H+ + Hexadecenoate (n-C16:1)  (periplasm)
   Genes: WP_083329316.1

105. Lysophospholipase L1 (2-acylglycerophosphotidate, n-C16:1) (periplasm)
   1-hexadec-9-enoyl-sn-glycerol 3-phosphate + H2O => Glycerol 3-phosphate + H+ + Hexadecenoate (n-C16:1)  (periplasm)
   Genes: WP_070967962.1

106. Phospholipase A1 (phosphatidylglycerol, n-C16:1) (periplasm)
   H2O + Phosphatidylglycerol (dihexadec-9-enoyl, n-C16:1) => 2-Acyl-sn-glycero-3-phosphoglycerol (n-C16:1) + H+ + Hexadecenoate (n-C16:1)  (periplasm)
   Genes: WP_083329316.1

107. Phospholipase A2 (phosphatidylglycerol, n-C16:1) (periplasm)
   H2O + Phosphatidylglycerol (dihexadec-9-enoyl, n-C16:1) => 1-Acyl-sn-glycero-3-phosphoglycerol (n-C16:1) + H+ + Hexadecenoate (n-C16:1)  (periplasm)
   Genes: WP_083329316.1

108. Lysophospholipase L1 (2-acylglycerophosphoglycerol, n-C16:1) (periplasm)
   1-Acyl-sn-glycero-3-phosphoglycerol (n-C16:1) + H2O => Glycerophosphoglycerol + H+ + Hexadecenoate (n-C16:1)  (periplasm)
   Genes: WP_070967962.1

109. Cardiolipin synthase (periplasmic, n-C18:0)
   2 Phosphatidylglycerol (dioctadecanoyl, n-C18:0) <=> Cardiolipin (tetraoctadecanoyl, n-C18:0) + Glycerol  (periplasm)
   Genes: WP_070973681.1 or WP_099092564.1

110. Cardiolipin hydrolase (periplasm, n-C18:0)
   Cardiolipin (tetraoctadecanoyl, n-C18:0) + H2O => H+ + 1,2-dioctadecanoyl-sn-glycerol 3-phosphate + Phosphatidylglycerol (dioctadecanoyl, n-C18:0)  (periplasm)

111. Phospholipase A2 (phosphatidate, n-C18:0) (periplasm), EC 3.1.1.4
   H2O + 1,2-dioctadecanoyl-sn-glycerol 3-phosphate => 1-octadecanoyl-sn-glycerol 3-phosphate + H+ + Octadecanoate (n-C18:0)  (periplasm)
   Genes: WP_083329316.1

112. Lysophospholipase L1 (2-acylglycerophosphotidate, n-C18:0) (periplasm), EC 3.1.1.5
   1-octadecanoyl-sn-glycerol 3-phosphate + H2O => Glycerol 3-phosphate + H+ + Octadecanoate (n-C18:0)  (periplasm)
   Genes: WP_070967962.1

113. Phospholipase A1 (phosphatidylglycerol, n-C18:0) (periplasm)
   H2O + Phosphatidylglycerol (dioctadecanoyl, n-C18:0) => 2-Acyl-sn-glycero-3-phosphoglycerol (n-C18:0) + H+ + Octadecanoate (n-C18:0)  (periplasm)
   Genes: WP_083329316.1

114. Phospholipase A2 (phosphatidylglycerol, n-C18:0) (periplasm)
   H2O + Phosphatidylglycerol (dioctadecanoyl, n-C18:0) => 1-Acyl-sn-glycero-3-phosphoglycerol (n-C18:0) + H+ + Octadecanoate (n-C18:0)  (periplasm)
   Genes: WP_083329316.1

115. Lysophospholipase L1 (2-acylglycerophosphoglycerol, n-C18:0) (periplasm)
   1-Acyl-sn-glycero-3-phosphoglycerol (n-C18:0) + H2O => Glycerophosphoglycerol + H+ + Octadecanoate (n-C18:0)  (periplasm)
   Genes: WP_070967962.1

116. Cardiolipin synthase (periplasmic, n-C18:1)
   2 Phosphatidylglycerol (dioctadec-11-enoyl, n-C18:1) <=> Cardiolipin (tetraoctadec-11-enoyl, n-C18:1) + Glycerol  (periplasm)
   Genes: WP_070973681.1 or WP_099092564.1

117. Cardiolipin hydrolase (periplasm, n-C18:1)
   Cardiolipin (tetraoctadec-11-enoyl, n-C18:1) + H2O => H+ + 1,2-dioctadec-11-enoyl-sn-glycerol 3-phosphate + Phosphatidylglycerol (dioctadec-11-enoyl, n-C18:1)  (periplasm)

118. Phospholipase A2 (phosphatidate, n-C18:1) (periplasm)
   H2O + 1,2-dioctadec-11-enoyl-sn-glycerol 3-phosphate => 1-octadec-11-enoyl-sn-glycerol 3-phosphate + H+ + Octadecenoate (n-C18:1)  (periplasm)
   Genes: WP_083329316.1

119. Lysophospholipase L1 (2-acylglycerophosphotidate, n-C18:1) (periplasm)
   1-octadec-11-enoyl-sn-glycerol 3-phosphate + H2O => Glycerol 3-phosphate + H+ + Octadecenoate (n-C18:1)  (periplasm)
   Genes: WP_070967962.1

120. Phospholipase A1 (phosphatidylglycerol, n-C18:1) (periplasm)
   H2O + Phosphatidylglycerol (dioctadec-11-enoyl, n-C18:1) => 2-Acyl-sn-glycero-3-phosphoglycerol (n-C18:1) + H+ + Octadecenoate (n-C18:1)  (periplasm)
   Genes: WP_083329316.1

121. Phospholipase A2 (phosphatidylglycerol, n-C18:1) (periplasm)
   H2O + Phosphatidylglycerol (dioctadec-11-enoyl, n-C18:1) => 1-Acyl-sn-glycero-3-phosphoglycerol (n-C18:1) + H+ + Octadecenoate (n-C18:1)  (periplasm)
   Genes: WP_083329316.1

122. Lysophospholipase L1 (2-acylglycerophosphoglycerol, n-C18:1) (periplasm)
   1-Acyl-sn-glycero-3-phosphoglycerol (n-C18:1) + H2O => Glycerophosphoglycerol + H+ + Octadecenoate (n-C18:1)  (periplasm)
   Genes: WP_070967962.1

123. Phosphatidylglycerol phosphate phosphatase (periplasm, n-C14:0)
   H2O + Phosphatidylglycerophosphate (ditetradecanoyl, n-C14:0) => Phosphatidylglycerol (ditetradecanoyl, n-C14:0) + Phosphate  (periplasm)

124. Phospholipase A1 (phosphatidylglycerol, n-C14:0) (periplasm)
   H2O + Phosphatidylglycerol (ditetradecanoyl, n-C14:0) => 2-Acyl-sn-glycero-3-phosphoglycerol (n-C14:0) + H+ + Tetradecanoate (n-C14:0)  (periplasm)
   Genes: WP_083329316.1

125. Phospholipase A2 (phosphatidylglycerol, n-C14:0) (periplasm)
   H2O + Phosphatidylglycerol (ditetradecanoyl, n-C14:0) => 1-Acyl-sn-glycero-3-phosphoglycerol (n-C14:0) + H+ + Tetradecanoate (n-C14:0)  (periplasm)
   Genes: WP_083329316.1

126. Lysophospholipase L1 (2-acylglycerophosphoglycerol, n-C14:0) (periplasm)
   1-Acyl-sn-glycero-3-phosphoglycerol (n-C14:0) + H2O => Glycerophosphoglycerol + H+ + Tetradecanoate (n-C14:0)  (periplasm)
   Genes: WP_070967962.1

127. Phosphatidylglycerol phosphate phosphatase (periplasm, n-C14:1)
   H2O + Phosphatidylglycerophosphate (ditetradec-7-enoyl, n-C14:1) => Phosphatidylglycerol (ditetradec-7-enoyl, n-C14:1) + Phosphate  (periplasm)

128. Phospholipase A1 (phosphatidylglycerol, n-C14:1) (periplasm)
   H2O + Phosphatidylglycerol (ditetradec-7-enoyl, n-C14:1) => 2-Acyl-sn-glycero-3-phosphoglycerol (n-C14:1) + H+ + Tetradecenoate (n-C14:1)  (periplasm)
   Genes: WP_083329316.1

129. Phospholipase A2 (phosphatidylglycerol, n-C14:1) (periplasm)
   H2O + Phosphatidylglycerol (ditetradec-7-enoyl, n-C14:1) => 1-Acyl-sn-glycero-3-phosphoglycerol (n-C14:1) + H+ + Tetradecenoate (n-C14:1)  (periplasm)
   Genes: WP_083329316.1

130. Lysophospholipase L1 (2-acylglycerophosphoglycerol, n-C14:1) (periplasm)
   1-Acyl-sn-glycero-3-phosphoglycerol (n-C14:1) + H2O => Glycerophosphoglycerol + H+ + Tetradecenoate (n-C14:1)  (periplasm)
   Genes: WP_070967962.1

131. Phosphatidylglycerol phosphate phosphatase (periplasm, n-C16:0), EC 3.1.3.27
   H2O + Phosphatidylglycerophosphate (dihexadecanoyl, n-C16:0) => Phosphatidylglycerol (dihexadecanoyl, n-C16:0) + Phosphate  (periplasm)
   Genes: WP_070970238.1

132. Phosphatidylglycerol phosphate phosphatase (periplasm, n-C16:1), EC 3.1.3.27
   H2O + Phosphatidylglycerophosphate (dihexadec-9-enoyl, n-C16:1) => Phosphatidylglycerol (dihexadec-9-enoyl, n-C16:1) + Phosphate  (periplasm)
   Genes: WP_070970238.1

133. Phosphatidylglycerol phosphate phosphatase (periplasm, n-C18:0), EC 3.1.3.27
   H2O + Phosphatidylglycerophosphate (dioctadecanoyl, n-C18:0) => Phosphatidylglycerol (dioctadecanoyl, n-C18:0) + Phosphate  (periplasm)
   Genes: WP_070970238.1

134. Phosphatidylglycerol phosphate phosphatase (periplasm, n-C18:1), EC 3.1.3.27
   H2O + Phosphatidylglycerophosphate (dioctadec-11-enoyl, n-C18:1) => Phosphatidylglycerol (dioctadec-11-enoyl, n-C18:1) + Phosphate  (periplasm)
   Genes: WP_070970238.1

135. Phospholipase A1 (phosphatidylethanolamine, n-C12:0) (periplasm)
   H2O + Phosphatidylethanolamine (didodecanoyl, n-C12:0) => 2-Acyl-sn-glycero-3-phosphoethanolamine (n-C12:0) + Dodecanoate (n-C12:0) + H+  (periplasm)
   Genes: WP_083329316.1

136. Phospholipase A1 (phosphatidylethanolamine, n-C14:0) (periplasm)
   H2O + Phosphatidylethanolamine (ditetradecanoyl, n-C14:0) => 2-Acyl-sn-glycero-3-phosphoethanolamine (n-C14:0) + H+ + Tetradecanoate (n-C14:0)  (periplasm)
   Genes: WP_083329316.1

137. Phospholipase A1 (phosphatidylethanolamine, n-C14:1) (periplasm)
   H2O + Phosphatidylethanolamine (ditetradec-7-enoyl, n-C14:1) => 2-Acyl-sn-glycero-3-phosphoethanolamine (n-C14:1) + H+ + Tetradecenoate (n-C14:1)  (periplasm)
   Genes: WP_083329316.1

138. Phospholipase A1 (phosphatidylethanolamine, n-C16:0) (periplasm), EC 3.1.1.32
   H2O + Phosphatidylethanolamine (dihexadecanoyl, n-C16:0) => 2-Acyl-sn-glycero-3-phosphoethanolamine (n-C16:0) + H+ + Hexadecanoate (n-C16:0)  (periplasm)
   Genes: WP_083329316.1

139. Phospholipase A1 (phosphatidylethanolamine, n-C16:1) (periplasm)
   H2O + Phosphatidylethanolamine (dihexadec-9enoyl, n-C16:1) => 2-Acyl-sn-glycero-3-phosphoethanolamine (n-C16:1) + H+ + Hexadecenoate (n-C16:1)  (periplasm)
   Genes: WP_083329316.1

140. Phospholipase A1 (phosphatidylethanolamine, n-C18:0) (periplasm), EC 3.1.1.32
   H2O + Phosphatidylethanolamine (dioctadecanoyl, n-C18:0) => 2-Acyl-sn-glycero-3-phosphoethanolamine (n-C18:0) + H+ + Octadecanoate (n-C18:0)  (periplasm)
   Genes: WP_083329316.1

141. Phospholipase A1 (phosphatidylethanolamine, n-C18:1) (periplasm)
   H2O + Phosphatidylethanolamine (dioctadec-11-enoyl, n-C18:1) => 2-Acyl-sn-glycero-3-phosphoethanolamine (n-C18:1) + H+ + Octadecenoate (n-C18:1)  (periplasm)
   Genes: WP_083329316.1

142. Phospholipase A2 (phosphatidate, n-C14:0) (periplasm), EC 3.1.1.4
   H2O + 1,2-ditetradecanoyl-sn-glycerol 3-phosphate => 1-tetradecanoyl-sn-glycerol 3-phosphate + H+ + Tetradecanoate (n-C14:0)  (periplasm)
   Genes: WP_083329316.1

143. Lysophospholipase L1 (2-acylglycerophosphotidate, n-C14:0) (periplasm), EC 3.1.1.5
   1-tetradecanoyl-sn-glycerol 3-phosphate + H2O => Glycerol 3-phosphate + H+ + Tetradecanoate (n-C14:0)  (periplasm)
   Genes: WP_070967962.1

144. Phospholipase A2 (phosphatidate, n-C14:1) (periplasm), EC 3.1.1.4
   H2O + 1,2-ditetradec-7-enoyl-sn-glycerol 3-phosphate => 1-tetradec-7-enoyl-sn-glycerol 3-phosphate + H+ + Tetradecenoate (n-C14:1)  (periplasm)
   Genes: WP_083329316.1

145. Lysophospholipase L1 (2-acylglycerophosphotidate, n-C14:1) (periplasm), EC 3.1.1.5
   1-tetradec-7-enoyl-sn-glycerol 3-phosphate + H2O => Glycerol 3-phosphate + H+ + Tetradecenoate (n-C14:1)  (periplasm)
   Genes: WP_070967962.1

146. Phospholipase A2 (phosphatidylethanolamine, n-C12:0) (periplasm)
   H2O + Phosphatidylethanolamine (didodecanoyl, n-C12:0) => 1-Acyl-sn-glycero-3-phosphoethanolamine (n-C12:0) + Dodecanoate (n-C12:0) + H+  (periplasm)
   Genes: WP_083329316.1

147. Lysophospholipase L1 (2-acylglycerophosphoethanolamine, n-C12:0) (periplasm)
   1-Acyl-sn-glycero-3-phosphoethanolamine (n-C12:0) + H2O => Dodecanoate (n-C12:0) + Sn-Glycero-3-phosphoethanolamine + H+  (periplasm)
   Genes: WP_070967962.1

148. Phospholipase A2 (phosphatidylethanolamine, n-C14:0) (periplasm)
   H2O + Phosphatidylethanolamine (ditetradecanoyl, n-C14:0) => 1-Acyl-sn-glycero-3-phosphoethanolamine (n-C14:0) + H+ + Tetradecanoate (n-C14:0)  (periplasm)
   Genes: WP_083329316.1

149. Lysophospholipase L1 (2-acylglycerophosphoethanolamine, n-C14:0) (periplasm)
   1-Acyl-sn-glycero-3-phosphoethanolamine (n-C14:0) + H2O => Sn-Glycero-3-phosphoethanolamine + H+ + Tetradecanoate (n-C14:0)  (periplasm)
   Genes: WP_070967962.1

150. Phospholipase A2 (phosphatidylethanolamine, n-C14:1) (periplasm)
   H2O + Phosphatidylethanolamine (ditetradec-7-enoyl, n-C14:1) => 1-Acyl-sn-glycero-3-phosphoethanolamine (n-C14:1) + H+ + Tetradecenoate (n-C14:1)  (periplasm)
   Genes: WP_083329316.1

151. Lysophospholipase L1 (2-acylglycerophosphoethanolamine, n-C14:1) (periplasm)
   1-Acyl-sn-glycero-3-phosphoethanolamine (n-C14:1) + H2O => Sn-Glycero-3-phosphoethanolamine + H+ + Tetradecenoate (n-C14:1)  (periplasm)
   Genes: WP_070967962.1

152. Phospholipase A2 (phosphatidylethanolamine, n-C16:0) (periplasm)
   H2O + Phosphatidylethanolamine (dihexadecanoyl, n-C16:0) => 1-Acyl-sn-glycero-3-phosphoethanolamine (n-C16:0) + H+ + Hexadecanoate (n-C16:0)  (periplasm)
   Genes: WP_083329316.1

153. Lysophospholipase L1 (2-acylglycerophosphoethanolamine, n-C16:0) (periplasm)
   1-Acyl-sn-glycero-3-phosphoethanolamine (n-C16:0) + H2O => Sn-Glycero-3-phosphoethanolamine + H+ + Hexadecanoate (n-C16:0)  (periplasm)
   Genes: WP_070967962.1

154. Phospholipase A2 (phosphatidylethanolamine, n-C16:1) (periplasm)
   H2O + Phosphatidylethanolamine (dihexadec-9enoyl, n-C16:1) => 1-Acyl-sn-glycero-3-phosphoethanolamine (n-C16:1) + H+ + Hexadecenoate (n-C16:1)  (periplasm)
   Genes: WP_083329316.1

155. Lysophospholipase L1 (2-acylglycerophosphoethanolamine, n-C16:1) (periplasm)
   1-Acyl-sn-glycero-3-phosphoethanolamine (n-C16:1) + H2O => Sn-Glycero-3-phosphoethanolamine + H+ + Hexadecenoate (n-C16:1)  (periplasm)
   Genes: WP_070967962.1

156. Phospholipase A2 (phosphatidylethanolamine, n-C18:0) (periplasm)
   H2O + Phosphatidylethanolamine (dioctadecanoyl, n-C18:0) => 1-Acyl-sn-glycero-3-phosphoethanolamine (n-C18:0) + H+ + Octadecanoate (n-C18:0)  (periplasm)
   Genes: WP_083329316.1

157. Lysophospholipase L1 (2-acylglycerophosphoethanolamine, n-C18:0) (periplasm)
   1-Acyl-sn-glycero-3-phosphoethanolamine (n-C18:0) + H2O => Sn-Glycero-3-phosphoethanolamine + H+ + Octadecanoate (n-C18:0)  (periplasm)
   Genes: WP_070967962.1

158. Phospholipase A2 (phosphatidylethanolamine, n-C18:1) (periplasm)
   H2O + Phosphatidylethanolamine (dioctadec-11-enoyl, n-C18:1) => 1-Acyl-sn-glycero-3-phosphoethanolamine (n-C18:1) + H+ + Octadecenoate (n-C18:1)  (periplasm)
   Genes: WP_083329316.1

159. Lysophospholipase L1 (2-acylglycerophosphoethanolamine, n-C18:1) (periplasm)
   1-Acyl-sn-glycero-3-phosphoethanolamine (n-C18:1) + H2O => Sn-Glycero-3-phosphoethanolamine + H+ + Octadecenoate (n-C18:1)  (periplasm)
   Genes: WP_070967962.1